Pathway: Glycosphingolipid biosynthesis - lacto and neolacto series - Raphanus sativus (radish)
KEGG pathway rsz00601
Organism: Raphanus sativus (radish) (Eukaryotes > Plants > Eudicots > Mustard family)
Derived from the reference map by orthology, which does not show that the pathway is active here.
Class: Metabolism > Glycan biosynthesis and metabolism

## Reactions
Paragloboside => IV4Gala-nLc4-Cer. UDP-D-galactose + Paragloboside <=> UDP + IV4Gala-nLc4-Cer (R11375, EC 2.4.1.228). Catalysed by lactosylceramide 4-alpha-galactosyltransferase: 108807329, 108807593, 108809947, 108809965, 108810169, 108810529, 108818126, 108826946, 108834240, 108850990, 108861212, 130496596.
